A KEGG organism pathway
Organism: Sardina pilchardus (sardine) (Eukaryotes > Animals > Fishes > other Teleostei)
The steps and any description are KEGG's general ones. This genome's genes are matched to them by orthology.

Reactions
- Thiamin monophosphate => Thiamine. Thiamin monophosphate + H2O <=> Thiamine + Orthophosphate (R02135, EC 3.1.3.1). Catalysed by alkaline phosphatase: alpl (134092914), alp3 (134099263), alpi.2 (134102021), alpi.1 (134102750).
- Thiamine => Thiamin diphosphate. ATP + Thiamine <=> AMP + Thiamin diphosphate (R00619, EC 2.7.6.2). Catalysed by thiamine pyrophosphokinase: tpk1 (134066220).
- Thiamin diphosphate => Thiamin monophosphate. Thiamin diphosphate + H2O <=> Thiamin monophosphate + Orthophosphate (R00615, EC 3.6.1.15). Catalysed by nucleoside-triphosphatase: ntpcr (134064179).
- Thiamin triphosphate => Thiamin diphosphate. Thiamin triphosphate + H2O <=> Thiamin diphosphate + Orthophosphate (R00618, EC 3.6.1.28). Catalysed by thiamine-triphosphatase: thtpa (134065673).
- Thiamin diphosphate => Thiamin triphosphate. Thiamin diphosphate + ADP <=> Thiamin triphosphate + AMP (R11319, EC 2.7.4.3). Catalysed by adenylate kinase: ak7b (134067546), ak5 (134070942), ak2 (134072167), ak5l (134088354), ak8 (134089479), ak1 (134101026), ak4 (134101964).
- [Enzyme]-cysteine + L-Cysteine => [Enzyme]-S-sulfanylcysteine. [Enzyme]-cysteine + L-Cysteine <=> [Enzyme]-S-sulfanylcysteine + L-Alanine (R07460, EC 2.8.1.7). Catalysed by cysteine desulfurase: nfs1 (134092868).

This pathway is Thiamine metabolism - Sardina pilchardus (sardine).
KEGG pathway spil00730
Class: Metabolism > Metabolism of cofactors and vitamins
